UDP-alpha-D-xylose biosynthesis in Genlisea aurea

Class: Nucleotide-sugar biosynthesis. Proteins placed by automatic annotation (unreviewed entries).

Sub-pathway: UDP-alpha-D-xylose from UDP-alpha-D-glucuronate
Step 1 of 1: UDP-glucuronate decarboxylase (EC 4.1.1.35). Genes: M569_16886 (S8BTN4), M569_12965 (S8DGE0)
  UDP-alpha-D-glucuronate + H(+) = UDP-alpha-D-xylose + CO2 [RHEA:23916]

Not placed at a step:
Other members. Genes: M569_02642 (S8CXE0), M569_05539 (S8E0L1)
